A KEGG organism pathway
Organism: Chrysemys picta (western painted turtle) (Eukaryotes > Animals > Reptiles > Testudines)
Projected from a reference pathway through KEGG orthologs, so not all of it need apply to this organism.

Reactions
Riboflavin => FMN. ATP + Riboflavin <=> ADP + FMN (R00549, EC 2.7.1.26). Catalysed by riboflavin kinase: RFK (101952502).
FMN => FAD. ATP + FMN <=> Diphosphate + FAD (R00161, EC 2.7.7.2). Catalysed by FAD synthetase: FLAD1 (101952263).
FMN => Riboflavin. FMN + H2O <=> Riboflavin + Orthophosphate (R00548, EC 3.1.3.2). Catalysed by tartrate-resistant acid phosphatase type 5: ACP5 (101932465); low molecular weight phosphotyrosine protein phosphatase: ACP1 (101934874); lysosomal acid phosphatase: ACP2 (101941407).
Riboflavin => Reduced riboflavin. Reduced riboflavin + NADP+ <=> Riboflavin + NADPH + H+ (R05707, EC 1.5.1.30). Catalysed by biliverdin reductase / flavin reductase: BLVRB (101948417).
FAD => FMN. FAD + H2O <=> AMP + FMN (R00160, EC 3.6.1.9). Catalysed by ectonucleotide pyrophosphatase/phosphodiesterase family member 1/3: ENPP1 (101931046), ENPP3 (101953836).
FAD => FADH2. FAD + NADPH + H+ <=> FADH2 + NADP+ (R09520, EC 1.5.1.30). Catalysed by biliverdin reductase / flavin reductase: BLVRB.

This pathway is Riboflavin metabolism - Chrysemys picta (western painted turtle).
KEGG pathway cpic00740
Class: Metabolism > Metabolism of cofactors and vitamins
